Organism: Jaculus jaculus. Proteins placed by automatic annotation (unreviewed entries).

Member: beta-ketoacyl-[acyl-carrier-protein] synthase I (EC 2.3.1.41). Genes: Oxsm (A0A8C5KHB0)
  a fatty acyl-[ACP] + malonyl-[ACP] + H(+) = a 3-oxoacyl-[ACP] + holo-[ACP] + CO2 [RHEA:22836]
  octanoyl-[ACP] + malonyl-[ACP] + H(+) = 3-oxodecanoyl-[ACP] + holo-[ACP] + CO2 [RHEA:41852]
  dodecanoyl-[ACP] + malonyl-[ACP] + H(+) = 3-oxotetradecanoyl-[ACP] + holo-[ACP] + CO2 [RHEA:41884]
  decanoyl-[ACP] + malonyl-[ACP] + H(+) = 3-oxododecanoyl-[ACP] + holo-[ACP] + CO2 [RHEA:41868]
  hexanoyl-[ACP] + malonyl-[ACP] + H(+) = 3-oxooctanoyl-[ACP] + holo-[ACP] + CO2 [RHEA:41836]
  tetradecanoyl-[ACP] + malonyl-[ACP] + H(+) = 3-oxohexadecanoyl-[ACP] + holo-[ACP] + CO2 [RHEA:41900]
  butanoyl-[ACP] + malonyl-[ACP] + H(+) = 3-oxohexanoyl-[ACP] + holo-[ACP] + CO2 [RHEA:41820]
Member: very-long-chain 3-oxoacyl-CoA synthase (EC 2.3.1.199). Genes: Elovl7 (A0A8C5JX44), Elovl1 (A0A8C5LCC4)
  a very-long-chain acyl-CoA + malonyl-CoA + H(+) = a very-long-chain 3-oxoacyl-CoA + CO2 + CoA [RHEA:32727]
Member: very-long-chain 3-oxoacyl-CoA synthase (EC 2.3.1.199). Genes: Elovl6 (A0A8C5NZK5)
  a very-long-chain acyl-CoA + malonyl-CoA + H(+) = a very-long-chain 3-oxoacyl-CoA + CO2 + CoA [RHEA:32727]
  hexadecanoyl-CoA + malonyl-CoA + H(+) = 3-oxooctadecanoyl-CoA + CO2 + CoA [RHEA:35315]
  (9Z,12Z,15Z)-octadecatrienoyl-CoA + malonyl-CoA + H(+) = (11Z,14Z,17Z)-3-oxoeicosatrienoyl-CoA + CO2 + CoA [RHEA:36523]
  (9Z,12Z)-octadecadienoyl-CoA + malonyl-CoA + H(+) = (11Z,14Z)-3-oxoicosa-11,14-dienoyl-CoA + CO2 + CoA [RHEA:36503]
  (9Z)-octadecenoyl-CoA + malonyl-CoA + H(+) = 3-oxo-(11Z)-eicosenoyl-CoA + CO2 + CoA [RHEA:36511]
  (9Z)-hexadecenoyl-CoA + malonyl-CoA + H(+) = 3-oxo-(11Z)-octadecenoyl-CoA + CO2 + CoA [RHEA:39675]
  dodecanoyl-CoA + malonyl-CoA + H(+) = 3-oxotetradecanoyl-CoA + CO2 + CoA [RHEA:60140]
  tetradecanoyl-CoA + malonyl-CoA + H(+) = 3-oxohexadecanoyl-CoA + CO2 + CoA [RHEA:39167]
Member: [acyl-carrier-protein] S-malonyltransferase (EC 2.3.1.39). Genes: Mcat (A0A8C5LA92)
  holo-[ACP] + malonyl-CoA = malonyl-[ACP] + CoA [RHEA:41792]
Member: very-long-chain (3R)-3-hydroxyacyl-CoA dehydratase (EC 4.2.1.134). Genes: Hacd3 (A0A8C5KUJ0), Hacd1 (A0A8C5L8E7), Hacd2 (A0A8C5LME5), Hacd4 (A0A8C5P673)
  a very-long-chain (3R)-3-hydroxyacyl-CoA = a very-long-chain (2E)-enoyl-CoA + H2O [RHEA:45812]
  (3R)-hydroxyhexadecanoyl-CoA = (2E)-hexadecenoyl-CoA + H2O [RHEA:39159]

Pathway: fatty acid biosynthesis (lipid metabolism) in Jaculus jaculus.
